Organism: Enterococcus sulfureus ATCC 49903. Proteins placed by automatic annotation (unreviewed entries).

Sub-pathway: L-glutamate 5-semialdehyde from L-glutamate
Step 1 of 2: glutamate 5-kinase (EC 2.7.2.11). Genes: proB (I573_00801, S0PBH7)
  L-glutamate + ATP = L-glutamyl 5-phosphate + ADP [RHEA:14877]
Step 2 of 2: glutamate-5-semialdehyde dehydrogenase (EC 1.2.1.41). Genes: proA (I573_00800, S0L576)
  L-glutamate 5-semialdehyde + phosphate + NADP(+) = L-glutamyl 5-phosphate + NADPH + H(+) [RHEA:19541]

Sub-pathway: L-proline from L-glutamate 5-semialdehyde
Step 1 of 1: pyrroline-5-carboxylate reductase (EC 1.5.1.2). Genes: proC (I573_00646, S0L8K9)
  L-proline + NADP(+) = (S)-1-pyrroline-5-carboxylate + NADPH + 2 H(+) [RHEA:14109]
  L-proline + NAD(+) = (S)-1-pyrroline-5-carboxylate + NADH + 2 H(+) [RHEA:14105]

Pathway: L-proline biosynthesis (amino-acid biosynthesis) in Enterococcus sulfureus ATCC 49903.
